Propanoate degradation in Vibrio brasiliensis LMG 20546

Class: Organic acid metabolism. Proteins placed by automatic annotation (unreviewed entries).

Member: aconitate hydratase (EC 4.2.1.3); 2-methylisocitrate dehydratase (EC 4.2.1.99). Genes: VIBR0546_07879 (E8LR56)
  citrate = D-threo-isocitrate [RHEA:10336]
  (2S,3R)-3-hydroxybutane-1,2,3-tricarboxylate = 2-methyl-cis-aconitate + H2O [RHEA:17941]
Member: methylisocitrate lyase (EC 4.1.3.30). Genes: prpB (VIBR0546_13217, E8LPD8)
  (2S,3R)-3-hydroxybutane-1,2,3-tricarboxylate = pyruvate + succinate [RHEA:16809]
